EMBL GEMs Thermus igniterrae ATCC 700962: Glycerophospholipid metabolism
Organism: Thermus igniterrae ATCC 700962
105 reactions and 13 genes.
The model file names no subsystems; reactions are grouped by the subsystem or pathway that their identifiers have in BiGG, VMH, KEGG or MetaCyc, so a group may be only a fragment of its pathway.

reaction | equation | compartment | EC | gene rule | PMID
Acyl-(acyl carrier protein):phosphate acyltransferase (C12:0) | Dodecanoyl-ACP (n-C12:0ACP) + H+ + Phosphate => Acyl carrier protein + Dodecanoly-phosphate (n-C12:0) | cytosol | - | WP_018110495.1 | -
Acyl-phosphate:glycerol-3-phosphate acyltransferase (C12:0) | Dodecanoly-phosphate (n-C12:0) + Glycerol 3-phosphate => 1-dodecanoyl-sn-glycerol 3-phosphate + H+ + Phosphate | cytosol | - | WP_018111254.1 or WP_040683621.1 | -
1-tetradecanoyl-sn-glycerol 3-phosphate O-acyltransferase (n-C12:0) | 1-dodecanoyl-sn-glycerol 3-phosphate + Dodecanoyl-ACP (n-C12:0ACP) => Acyl carrier protein + 1,2-didodecanoyl-sn-glycerol 3-phosphate | cytosol | 2.3.1.51 | WP_018110561.1 or WP_018112470.1 | -
CDP-diacylglycerol synthetase (n-C12:0) | CTP + H+ + 1,2-didodecanoyl-sn-glycerol 3-phosphate => CDP-1,2-didodecanoylglycerol + Diphosphate | cytosol | 2.7.7.41 | WP_018111702.1 | -
Phosphatidylglycerol synthase (n-C12:0) | CDP-1,2-didodecanoylglycerol + Glycerol 3-phosphate => CMP + H+ + Phosphatidylglycerophosphate (didodecanoyl, n-C12:0) | cytosol | 2.7.8.5 | - | -
Phosphatidylglycerol phosphate phosphatase (n-C14:0) | H2O + Phosphatidylglycerophosphate (didodecanoyl, n-C12:0) => Phosphatidylglycerol (didodecanoyl, n-C12:0) + Phosphate | cytosol | 3.1.3.27 | - | -
Acylphosphatase (C12:0) | Dodecanoly-phosphate (n-C12:0) + H2O => Dodecanoate (n-C12:0) + 2 H+ + Phosphate | cytosol | - | WP_018112145.1 | -
2-acyl-glycerophospho-ethanolamine acyltransferase (n-C12:0) | 2-Acyl-sn-glycero-3-phosphoethanolamine (n-C12:0) + ATP + Dodecanoate (n-C12:0) => AMP + Phosphatidylethanolamine (didodecanoyl, n-C12:0) + Diphosphate | cytosol | - | - | -
Acyl-(acyl carrier protein):phosphate acyltransferase (C14:0) | H+ + Myristoyl-ACP (n-C14:0ACP) + Phosphate => Acyl carrier protein + Tetradecanoyl-phosphate (n-C14:0) | cytosol | - | WP_018110495.1 | -
Acyl-phosphate:glycerol-3-phosphate acyltransferase (C14:0) | Glycerol 3-phosphate + Tetradecanoyl-phosphate (n-C14:0) => 1-tetradecanoyl-sn-glycerol 3-phosphate + H+ + Phosphate | cytosol | - | WP_018111254.1 or WP_040683621.1 | -
1-tetradecanoyl-sn-glycerol 3-phosphate O-acyltransferase (n-C14:0) | 1-tetradecanoyl-sn-glycerol 3-phosphate + Myristoyl-ACP (n-C14:0ACP) => Acyl carrier protein + 1,2-ditetradecanoyl-sn-glycerol 3-phosphate | cytosol | 2.3.1.51 | WP_018112470.1 | -
CDP-diacylglycerol synthetase (n-C14:0) | CTP + H+ + 1,2-ditetradecanoyl-sn-glycerol 3-phosphate => CDP-1,2-ditetradecanoylglycerol + Diphosphate | cytosol | 2.7.7.41 | WP_018111702.1 | -
Phosphatidylglycerol synthase (n-C14:0) | CDP-1,2-ditetradecanoylglycerol + Glycerol 3-phosphate => CMP + H+ + Phosphatidylglycerophosphate (ditetradecanoyl, n-C14:0) | cytosol | - | - | -
Phosphatidylglycerol phosphate phosphatase (n-C14:0) | H2O + Phosphatidylglycerophosphate (ditetradecanoyl, n-C14:0) => Phosphatidylglycerol (ditetradecanoyl, n-C14:0) + Phosphate | cytosol | - | - | -
Acylphosphatase (C14:0) | H2O + Tetradecanoyl-phosphate (n-C14:0) => 2 H+ + Phosphate + Tetradecanoate (n-C14:0) | cytosol | - | WP_018112145.1 | -
2-acyl-glycerophospho-ethanolamine acyltransferase (n-C14:0) | 2-Acyl-sn-glycero-3-phosphoethanolamine (n-C14:0) + ATP + Tetradecanoate (n-C14:0) => AMP + Phosphatidylethanolamine (ditetradecanoyl, n-C14:0) + Diphosphate | cytosol | - | - | -
Acyl-(acyl carrier protein):phosphate acyltransferase (C14:1) | H+ + Phosphate + Cis-tetradec-7-enoyl-[acyl-carrier protein] (n-C14:1) => Acyl carrier protein + Tetradecanoyl-phosphate (n-C14:1) | cytosol | - | WP_018110495.1 | -
Acyl-phosphate:glycerol-3-phosphate acyltransferase (C14:1) | Glycerol 3-phosphate + Tetradecanoyl-phosphate (n-C14:1) => 1-tetradec-7-enoyl-sn-glycerol 3-phosphate + H+ + Phosphate | cytosol | - | WP_018111254.1 or WP_040683621.1 | -
1-tetradec-7-enoyl-sn-glycerol 3-phosphate O-acyltransferase (n-C14:1) | 1-tetradec-7-enoyl-sn-glycerol 3-phosphate + Cis-tetradec-7-enoyl-[acyl-carrier protein] (n-C14:1) => Acyl carrier protein + 1,2-ditetradec-7-enoyl-sn-glycerol 3-phosphate | cytosol | 2.3.1.51 | WP_018112470.1 | -
CDP-diacylglycerol synthetase (n-C14:1) | CTP + H+ + 1,2-ditetradec-7-enoyl-sn-glycerol 3-phosphate => CDP-1,2-ditetradec-7-enoylglycerol + Diphosphate | cytosol | 2.7.7.41 | - | -
Phosphatidylglycerol synthase (n-C14:1) | CDP-1,2-ditetradec-7-enoylglycerol + Glycerol 3-phosphate => CMP + H+ + Phosphatidylglycerophosphate (ditetradec-7-enoyl, n-C14:1) | cytosol | - | - | -
Phosphatidylglycerol phosphate phosphatase (n-C14:1) | H2O + Phosphatidylglycerophosphate (ditetradec-7-enoyl, n-C14:1) => Phosphatidylglycerol (ditetradec-7-enoyl, n-C14:1) + Phosphate | cytosol | - | - | -
Acylphosphatase (C14:1) | H2O + Tetradecanoyl-phosphate (n-C14:1) => 2 H+ + Phosphate + Tetradecenoate (n-C14:1) | cytosol | - | WP_018112145.1 | -
2-acyl-glycerophospho-ethanolamine acyltransferase (n-C14:1) | 2-Acyl-sn-glycero-3-phosphoethanolamine (n-C14:1) + ATP + Tetradecenoate (n-C14:1) => AMP + Phosphatidylethanolamine (ditetradec-7-enoyl, n-C14:1) + Diphosphate | cytosol | - | - | -
Acyl-(acyl carrier protein):phosphate acyltransferase (C16:0) | H+ + Palmitoyl-ACP (n-C16:0ACP) + Phosphate => Acyl carrier protein + Hexadecanoyl-phosphate (n-C16:0) | cytosol | - | WP_018110495.1 | -
Acyl-phosphate:glycerol-3-phosphate acyltransferase (C16:0) | Glycerol 3-phosphate + Hexadecanoyl-phosphate (n-C16:0) => 1-hexadecanoyl-sn-glycerol 3-phosphate + H+ + Phosphate | cytosol | - | WP_018111254.1 or WP_040683621.1 | -
1-hexadecanoyl-sn-glycerol 3-phosphate O-acyltransferase (n-C16:0) | 1-hexadecanoyl-sn-glycerol 3-phosphate + Palmitoyl-ACP (n-C16:0ACP) => Acyl carrier protein + 1,2-dihexadecanoyl-sn-glycerol 3-phosphate | cytosol | 2.3.1.51 | WP_018110561.1 or WP_018112470.1 or WP_026175112.1 | -
CDP-diacylglycerol synthetase (n-C16:0) | CTP + H+ + 1,2-dihexadecanoyl-sn-glycerol 3-phosphate => CDP-1,2-dihexadecanoylglycerol + Diphosphate | cytosol | 2.7.7.41 | WP_018111702.1 | -
Phosphatidylglycerol synthase (n-C16:0) | CDP-1,2-dihexadecanoylglycerol + Glycerol 3-phosphate => CMP + H+ + Phosphatidylglycerophosphate (dihexadecanoyl, n-C16:0) | cytosol | 2.7.8.5 | - | -
Phosphatidylglycerol phosphate phosphatase (n-C16:0) | H2O + Phosphatidylglycerophosphate (dihexadecanoyl, n-C16:0) => Phosphatidylglycerol (dihexadecanoyl, n-C16:0) + Phosphate | cytosol | 3.1.3.27 | - | -
Acylphosphatase (C16:0) | H2O + Hexadecanoyl-phosphate (n-C16:0) => 2 H+ + Hexadecanoate (n-C16:0) + Phosphate | cytosol | - | WP_018112145.1 | -
2-acyl-glycerophospho-ethanolamine acyltransferase (n-C16:0) | 2-Acyl-sn-glycero-3-phosphoethanolamine (n-C16:0) + ATP + Hexadecanoate (n-C16:0) => AMP + Phosphatidylethanolamine (dihexadecanoyl, n-C16:0) + Diphosphate | cytosol | 2.3.1.40 | - | -
Acyl-(acyl carrier protein):phosphate acyltransferase (C16:1) | H+ + Cis-hexadec-9-enoyl-[acyl-carrier protein] (n-C16:1) + Phosphate => Acyl carrier protein + Hexadecanoyl-phosphate (n-C16:1) | cytosol | - | WP_018110495.1 | -
Acyl-phosphate:glycerol-3-phosphate acyltransferase (C16:1) | Glycerol 3-phosphate + Hexadecanoyl-phosphate (n-C16:1) => 1-hexadec-9-enoyl-sn-glycerol 3-phosphate + H+ + Phosphate | cytosol | - | WP_018111254.1 or WP_040683621.1 | -
1-hexadec-7-enoyl-sn-glycerol 3-phosphate O-acyltransferase (n-C16:1) | 1-hexadec-9-enoyl-sn-glycerol 3-phosphate + Cis-hexadec-9-enoyl-[acyl-carrier protein] (n-C16:1) => Acyl carrier protein + 1,2-dihexadec-9-enoyl-sn-glycerol 3-phosphate | cytosol | 2.3.1.51 | WP_018110561.1 or WP_018112470.1 or WP_026175112.1 | -
CDP-diacylglycerol synthetase (n-C16:1) | CTP + H+ + 1,2-dihexadec-9-enoyl-sn-glycerol 3-phosphate => CDP-1,2-dihexadec-9-enoylglycerol + Diphosphate | cytosol | 2.7.7.41 | WP_018111702.1 | -
Phosphatidylglycerol synthase (n-C16:1) | CDP-1,2-dihexadec-9-enoylglycerol + Glycerol 3-phosphate => CMP + H+ + Phosphatidylglycerophosphate (dihexadec-9-enoyl, n-C16:1) | cytosol | 2.7.8.5 | - | -
Phosphatidylglycerol phosphate phosphatase (n-C16:1) | H2O + Phosphatidylglycerophosphate (dihexadec-9-enoyl, n-C16:1) => Phosphatidylglycerol (dihexadec-9-enoyl, n-C16:1) + Phosphate | cytosol | 3.1.3.27 | - | -
Phosphatidate phosphatase (n-C16:1) | H2O + 1,2-dihexadec-9-enoyl-sn-glycerol 3-phosphate => 1,2-Diacyl-sn-glycerol (dihexadec-9-enoyl, n-C16:1) + Phosphate | cytosol | - | - | -
Diacylglycerol kinase (n-C16:1) | 1,2-Diacyl-sn-glycerol (dihexadec-9-enoyl, n-C16:1) + ATP => ADP + H+ + 1,2-dihexadec-9-enoyl-sn-glycerol 3-phosphate | cytosol | - | WP_018111623.1 | -
Acylphosphatase (C16:1) | H2O + Hexadecanoyl-phosphate (n-C16:1) => 2 H+ + Hexadecenoate (n-C16:1) + Phosphate | cytosol | - | WP_018112145.1 | -
2-acyl-glycerophospho-ethanolamine acyltransferase (n-C16:1) | 2-Acyl-sn-glycero-3-phosphoethanolamine (n-C16:1) + ATP + Hexadecenoate (n-C16:1) => AMP + Phosphatidylethanolamine (dihexadec-9enoyl, n-C16:1) + Diphosphate | cytosol | - | - | -
Acyl-(acyl carrier protein):phosphate acyltransferase (C18:0) | H+ + Octadecanoyl-ACP (n-C18:0ACP) + Phosphate => Acyl carrier protein + Octadecanoyl-phosphate (n-C18:0) | cytosol | - | WP_018110495.1 | -
Acyl-phosphate:glycerol-3-phosphate acyltransferase (C18:0) | Glycerol 3-phosphate + Octadecanoyl-phosphate (n-C18:0) => 1-octadecanoyl-sn-glycerol 3-phosphate + H+ + Phosphate | cytosol | - | WP_018111254.1 or WP_040683621.1 | -
1-octadecanoyl-sn-glycerol 3-phosphate O-acyltransferase (n-C18:0) | 1-octadecanoyl-sn-glycerol 3-phosphate + Octadecanoyl-ACP (n-C18:0ACP) => Acyl carrier protein + 1,2-dioctadecanoyl-sn-glycerol 3-phosphate | cytosol | 2.3.1.51 | WP_018110561.1 or WP_018112470.1 or WP_026175112.1 | -
CDP-diacylglycerol synthetase (n-C18:0) | CTP + H+ + 1,2-dioctadecanoyl-sn-glycerol 3-phosphate => CDP-1,2-dioctadecanoylglycerol + Diphosphate | cytosol | 2.7.7.41 | WP_018111702.1 | -
Phosphatidylglycerol synthase (n-C18:0) | CDP-1,2-dioctadecanoylglycerol + Glycerol 3-phosphate => CMP + H+ + Phosphatidylglycerophosphate (dioctadecanoyl, n-C18:0) | cytosol | 2.7.8.5 | - | -
Phosphatidylglycerol phosphate phosphatase (n-C18:0) | H2O + Phosphatidylglycerophosphate (dioctadecanoyl, n-C18:0) => Phosphatidylglycerol (dioctadecanoyl, n-C18:0) + Phosphate | cytosol | 3.1.3.27 | - | -
Phosphatidylserine syntase (n-C18:0) | CDP-1,2-dioctadecanoylglycerol + L-Serine => CMP + H+ + Phosphatidylserine (dioctadecanoyl, n-C18:0) | cytosol | 2.7.8.8 | - | -
Phosphatidylserine decarboxylase (n-C18:0) | H+ + Phosphatidylserine (dioctadecanoyl, n-C18:0) => CO2 + Phosphatidylethanolamine (dioctadecanoyl, n-C18:0) | cytosol | 4.1.1.65 | - | -
Acyl-(acyl carrier protein):phosphate acyltransferase (C18:1) | H+ + Cis-octadec-11-enoyl-[acyl-carrier protein] (n-C18:1) + Phosphate => Acyl carrier protein + Octadecanoyl-phosphate (n-C18:1) | cytosol | - | WP_018110495.1 | -
Acyl-phosphate:glycerol-3-phosphate acyltransferase (C18:1) | Glycerol 3-phosphate + Octadecanoyl-phosphate (n-C18:1) => 1-octadec-11-enoyl-sn-glycerol 3-phosphate + H+ + Phosphate | cytosol | - | WP_018111254.1 or WP_040683621.1 | -
1-octadec-7-enoyl-sn-glycerol 3-phosphate O-acyltransferase (n-C18:1) | 1-octadec-11-enoyl-sn-glycerol 3-phosphate + Cis-octadec-11-enoyl-[acyl-carrier protein] (n-C18:1) => Acyl carrier protein + 1,2-dioctadec-11-enoyl-sn-glycerol 3-phosphate | cytosol | 2.3.1.51 | WP_018110561.1 or WP_018112470.1 or WP_026175112.1 | -
CDP-diacylglycerol synthetase (n-C18:1) | CTP + H+ + 1,2-dioctadec-11-enoyl-sn-glycerol 3-phosphate => CDP-1,2-dioctadec-11-enoylglycerol + Diphosphate | cytosol | 2.7.7.41 | WP_018111702.1 | -
Phosphatidylglycerol synthase (n-C18:1) | CDP-1,2-dioctadec-11-enoylglycerol + Glycerol 3-phosphate => CMP + H+ + Phosphatidylglycerophosphate (dioctadec-11-enoyl, n-C18:1) | cytosol | 2.7.8.5 | - | -
Phosphatidylglycerol phosphate phosphatase (n-C18:1) | H2O + Phosphatidylglycerophosphate (dioctadec-11-enoyl, n-C18:1) => Phosphatidylglycerol (dioctadec-11-enoyl, n-C18:1) + Phosphate | cytosol | 3.1.3.27 | - | -
Phosphatidate phosphatase (n-C18:1) | H2O + 1,2-dioctadec-11-enoyl-sn-glycerol 3-phosphate => 1,2-Diacyl-sn-glycerol (dioctadec-11-enoyl, n-C18:1) + Phosphate | cytosol | - | - | -
Diacylglycerol kinase (n-C18:1) | 1,2-Diacyl-sn-glycerol (dioctadec-11-enoyl, n-C18:1) + ATP => ADP + H+ + 1,2-dioctadec-11-enoyl-sn-glycerol 3-phosphate | cytosol | - | WP_018111623.1 | -
Acylphosphatase (C18:1) | H2O + Octadecanoyl-phosphate (n-C18:1) => 2 H+ + Octadecenoate (n-C18:1) + Phosphate | cytosol | - | WP_018112145.1 | -
Aldose reductase (acetol) | Acetol + H+ + NADH => (R)-Propane-1,2-diol + NAD+ | cytosol | - | - | -
Diacylglycerol kinase (n-C18:0) | 1,2-Diacyl-sn-glycerol (dioctadecanoyl, n-C18:0) + ATP => ADP + H+ + 1,2-dioctadecanoyl-sn-glycerol 3-phosphate | cytosol | - | WP_018111623.1 | -
Glycerophosphodiester phosphodiesterase (Glycerophosphoethanolamine) | Sn-Glycero-3-phosphoethanolamine + H2O => Ethanolamine + Glycerol 3-phosphate + H+ | cytosol | 3.1.4.46 | WP_026175144.1 | -
Glycerol-3-phosphate acyltransferase (C16:0) | Glycerol 3-phosphate + Palmitoyl-ACP (n-C16:0ACP) => 1-hexadecanoyl-sn-glycerol 3-phosphate + Acyl carrier protein | cytosol | 2.3.1.15 | WP_018111642.1 | -
Glycerol-3-phosphate acyltransferase (C16:1) | Glycerol 3-phosphate + Cis-hexadec-9-enoyl-[acyl-carrier protein] (n-C16:1) => 1-hexadec-9-enoyl-sn-glycerol 3-phosphate + Acyl carrier protein | cytosol | 2.3.1.15 | WP_018111642.1 | -
Glycerol-3-phosphate acyltransferase (C18:0) | Glycerol 3-phosphate + Octadecanoyl-ACP (n-C18:0ACP) => 1-octadecanoyl-sn-glycerol 3-phosphate + Acyl carrier protein | cytosol | 2.3.1.15 | WP_018111642.1 | -
Glycerol-3-phosphate acyltransferase (C18:1) | Glycerol 3-phosphate + Cis-octadec-11-enoyl-[acyl-carrier protein] (n-C18:1) => 1-octadec-11-enoyl-sn-glycerol 3-phosphate + Acyl carrier protein | cytosol | 2.3.1.15 | WP_018111642.1 | -
Glycerol-3-phosphate dehydrogenase (NAD) | Glycerol 3-phosphate + NAD+ <=> Dihydroxyacetone phosphate + H+ + NADH | cytosol | 1.1.1.94 | WP_018110411.1 | -
Glycerophosphodiester phosphodiesterase (Glycerophosphoglycerol) | Glycerophosphoglycerol + H2O => Glycerol + Glycerol 3-phosphate + H+ | cytosol | 3.1.4.46 | WP_026175144.1 | -
Phospholipase A1 (phosphatidylethanolamine, n-C12:0) (periplasm) | H2O + Phosphatidylethanolamine (didodecanoyl, n-C12:0) => 2-Acyl-sn-glycero-3-phosphoethanolamine (n-C12:0) + Dodecanoate (n-C12:0) + H+ | periplasm | - | - | -
Phospholipase A1 (phosphatidylethanolamine, n-C14:0) (periplasm) | H2O + Phosphatidylethanolamine (ditetradecanoyl, n-C14:0) => 2-Acyl-sn-glycero-3-phosphoethanolamine (n-C14:0) + H+ + Tetradecanoate (n-C14:0) | periplasm | - | - | -
Phospholipase A1 (phosphatidylethanolamine, n-C14:1) (periplasm) | H2O + Phosphatidylethanolamine (ditetradec-7-enoyl, n-C14:1) => 2-Acyl-sn-glycero-3-phosphoethanolamine (n-C14:1) + H+ + Tetradecenoate (n-C14:1) | periplasm | - | - | -
Phospholipase A1 (phosphatidylethanolamine, n-C16:0) (periplasm) | H2O + Phosphatidylethanolamine (dihexadecanoyl, n-C16:0) => 2-Acyl-sn-glycero-3-phosphoethanolamine (n-C16:0) + H+ + Hexadecanoate (n-C16:0) | periplasm | 3.1.1.32 | - | -
Phospholipase A1 (phosphatidylethanolamine, n-C16:1) (periplasm) | H2O + Phosphatidylethanolamine (dihexadec-9enoyl, n-C16:1) => 2-Acyl-sn-glycero-3-phosphoethanolamine (n-C16:1) + H+ + Hexadecenoate (n-C16:1) | periplasm | - | - | -
Phospholipase A2 (phosphatidylethanolamine, n-C18:0) (periplasm) | H2O + Phosphatidylethanolamine (dioctadecanoyl, n-C18:0) => 1-Acyl-sn-glycero-3-phosphoethanolamine (n-C18:0) + H+ + Octadecanoate (n-C18:0) | periplasm | - | - | -
Lysophospholipase L1 (2-acylglycerophosphoethanolamine, n-C18:0) (periplasm) | 1-Acyl-sn-glycero-3-phosphoethanolamine (n-C18:0) + H2O => Sn-Glycero-3-phosphoethanolamine + H+ + Octadecanoate (n-C18:0) | periplasm | - | - | -
Sulfite reductase | 5 H+ + 3 NADH + Sulfite => 3 H2O + Hydrogen sulfide + 3 NAD+ | cytosol | - | - | -
Cardiolipin hydrolase (periplasm, n-C12:0) | Cardiolipin (tetradodecanoyl, n-C12:0) + H2O => H+ + 1,2-didodecanoyl-sn-glycerol 3-phosphate + Phosphatidylglycerol (didodecanoyl, n-C12:0) | periplasm | - | - | -
Phospholipase A2 (phosphatidate, n-C12:0) (periplasm) | H2O + 1,2-didodecanoyl-sn-glycerol 3-phosphate => 1-dodecanoyl-sn-glycerol 3-phosphate + Dodecanoate (n-C12:0) + H+ | periplasm | 3.1.1.4 | - | -
Lysophospholipase L1 (2-acylglycerophosphotidate, n-C12:0) (periplasm) | 1-dodecanoyl-sn-glycerol 3-phosphate + H2O => Dodecanoate (n-C12:0) + Glycerol 3-phosphate + H+ | periplasm | 3.1.1.5 | - | -
Cardiolipin synthase (periplasmic, n-C12:0) | 2 Phosphatidylglycerol (didodecanoyl, n-C12:0) <=> Cardiolipin (tetradodecanoyl, n-C12:0) + Glycerol | periplasm | - | WP_018112412.1 | -
Cardiolipin synthase (periplasmic, n-C14:0) | 2 Phosphatidylglycerol (ditetradecanoyl, n-C14:0) <=> Cardiolipin (tetratetradecanoyl, n-C14:0) + Glycerol | periplasm | - | WP_018112412.1 | -
Cardiolipin hydrolase (periplasm, n-C14:0) | Cardiolipin (tetratetradecanoyl, n-C14:0) + H2O => H+ + 1,2-ditetradecanoyl-sn-glycerol 3-phosphate + Phosphatidylglycerol (ditetradecanoyl, n-C14:0) | periplasm | - | - | -
Phospholipase A2 (phosphatidate, n-C14:0) (periplasm) | H2O + 1,2-ditetradecanoyl-sn-glycerol 3-phosphate => 1-tetradecanoyl-sn-glycerol 3-phosphate + H+ + Tetradecanoate (n-C14:0) | periplasm | 3.1.1.4 | - | -
Lysophospholipase L1 (2-acylglycerophosphotidate, n-C14:0) (periplasm) | 1-tetradecanoyl-sn-glycerol 3-phosphate + H2O => Glycerol 3-phosphate + H+ + Tetradecanoate (n-C14:0) | periplasm | 3.1.1.5 | - | -
Cardiolipin synthase (periplasmic, n-C14:1) | 2 Phosphatidylglycerol (ditetradec-7-enoyl, n-C14:1) <=> Cardiolipin (tetratetradec-7-enoyl, n-C14:1) + Glycerol | periplasm | - | WP_018112412.1 | -
Cardiolipin hydrolase (periplasm, n-C14:1) | Cardiolipin (tetratetradec-7-enoyl, n-C14:1) + H2O => H+ + 1,2-ditetradec-7-enoyl-sn-glycerol 3-phosphate + Phosphatidylglycerol (ditetradec-7-enoyl, n-C14:1) | periplasm | - | - | -
Phospholipase A2 (phosphatidate, n-C14:1) (periplasm) | H2O + 1,2-ditetradec-7-enoyl-sn-glycerol 3-phosphate => 1-tetradec-7-enoyl-sn-glycerol 3-phosphate + H+ + Tetradecenoate (n-C14:1) | periplasm | 3.1.1.4 | - | -
Lysophospholipase L1 (2-acylglycerophosphotidate, n-C14:1) (periplasm) | 1-tetradec-7-enoyl-sn-glycerol 3-phosphate + H2O => Glycerol 3-phosphate + H+ + Tetradecenoate (n-C14:1) | periplasm | 3.1.1.5 | - | -
Cardiolipin synthase (periplasmic, n-C16:0) | 2 Phosphatidylglycerol (dihexadecanoyl, n-C16:0) <=> Cardiolipin (tetrahexadecanoyl, n-C16:0) + Glycerol | periplasm | - | WP_018112412.1 | -
Cardiolipin hydrolase (periplasm, n-C16:0) | Cardiolipin (tetrahexadecanoyl, n-C16:0) + H2O => H+ + 1,2-dihexadecanoyl-sn-glycerol 3-phosphate + Phosphatidylglycerol (dihexadecanoyl, n-C16:0) | periplasm | - | - | -
Phospholipase A2 (phosphatidate, n-C16:0) (periplasm) | H2O + 1,2-dihexadecanoyl-sn-glycerol 3-phosphate => 1-hexadecanoyl-sn-glycerol 3-phosphate + H+ + Hexadecanoate (n-C16:0) | periplasm | 3.1.1.4 | - | -
Lysophospholipase L1 (2-acylglycerophosphotidate, n-C16:0) (periplasm) | 1-hexadecanoyl-sn-glycerol 3-phosphate + H2O => Glycerol 3-phosphate + H+ + Hexadecanoate (n-C16:0) | periplasm | 3.1.1.5 | - | -
Cardiolipin synthase (periplasmic, n-C16:1) | 2 Phosphatidylglycerol (dihexadec-9-enoyl, n-C16:1) <=> Cardiolipin (tetrahexadec-9-enoyl, n-C16:1) + Glycerol | periplasm | - | WP_018112412.1 | -
Cardiolipin hydrolase (periplasm, n-C16:1) | Cardiolipin (tetrahexadec-9-enoyl, n-C16:1) + H2O => H+ + 1,2-dihexadec-9-enoyl-sn-glycerol 3-phosphate + Phosphatidylglycerol (dihexadec-9-enoyl, n-C16:1) | periplasm | - | - | -
Phospholipase A2 (phosphatidate, n-C16:1) (periplasm) | H2O + 1,2-dihexadec-9-enoyl-sn-glycerol 3-phosphate => 1-hexadec-9-enoyl-sn-glycerol 3-phosphate + H+ + Hexadecenoate (n-C16:1) | periplasm | - | - | -
Lysophospholipase L1 (2-acylglycerophosphotidate, n-C16:1) (periplasm) | 1-hexadec-9-enoyl-sn-glycerol 3-phosphate + H2O => Glycerol 3-phosphate + H+ + Hexadecenoate (n-C16:1) | periplasm | - | - | -
Cardiolipin synthase (periplasmic, n-C18:0) | 2 Phosphatidylglycerol (dioctadecanoyl, n-C18:0) <=> Cardiolipin (tetraoctadecanoyl, n-C18:0) + Glycerol | periplasm | - | WP_018112412.1 | -
Cardiolipin hydrolase (periplasm, n-C18:0) | Cardiolipin (tetraoctadecanoyl, n-C18:0) + H2O => H+ + 1,2-dioctadecanoyl-sn-glycerol 3-phosphate + Phosphatidylglycerol (dioctadecanoyl, n-C18:0) | periplasm | - | - | -
Phosphatidate phosphatase (periplasmic, n-C18:0) | H2O + 1,2-dioctadecanoyl-sn-glycerol 3-phosphate => 1,2-Diacyl-sn-glycerol (dioctadecanoyl, n-C18:0) + Phosphate | periplasm | - | - | -
Phospholipase A2 (phosphatidate, n-C18:0) (periplasm) | H2O + 1,2-dioctadecanoyl-sn-glycerol 3-phosphate => 1-octadecanoyl-sn-glycerol 3-phosphate + H+ + Octadecanoate (n-C18:0) | periplasm | 3.1.1.4 | - | -
Lysophospholipase L1 (2-acylglycerophosphotidate, n-C18:0) (periplasm) | 1-octadecanoyl-sn-glycerol 3-phosphate + H2O => Glycerol 3-phosphate + H+ + Octadecanoate (n-C18:0) | periplasm | 3.1.1.5 | - | -
Cardiolipin synthase (periplasmic, n-C18:1) | 2 Phosphatidylglycerol (dioctadec-11-enoyl, n-C18:1) <=> Cardiolipin (tetraoctadec-11-enoyl, n-C18:1) + Glycerol | periplasm | - | WP_018112412.1 | -
Cardiolipin hydrolase (periplasm, n-C18:1) | Cardiolipin (tetraoctadec-11-enoyl, n-C18:1) + H2O => H+ + 1,2-dioctadec-11-enoyl-sn-glycerol 3-phosphate + Phosphatidylglycerol (dioctadec-11-enoyl, n-C18:1) | periplasm | - | - | -
Phospholipase A2 (phosphatidate, n-C18:1) (periplasm) | H2O + 1,2-dioctadec-11-enoyl-sn-glycerol 3-phosphate => 1-octadec-11-enoyl-sn-glycerol 3-phosphate + H+ + Octadecenoate (n-C18:1) | periplasm | - | - | -
Lysophospholipase L1 (2-acylglycerophosphotidate, n-C18:1) (periplasm) | 1-octadec-11-enoyl-sn-glycerol 3-phosphate + H2O => Glycerol 3-phosphate + H+ + Octadecenoate (n-C18:1) | periplasm | - | - | -